Organism: Streptomyces lavendulae subsp. lavendulae. Proteins placed by automatic annotation (unreviewed entries).

Sub-pathway: 5-aminolevulinate from L-glutamyl-tRNA(Glu)
Step 1 of 2: glutamyl-tRNA reductase (EC 1.2.1.70). Genes: hemA (SLAV_21505, A0A2K8PI21)
  (S)-4-amino-5-oxopentanoate + tRNA(Glu) + NADP(+) = L-glutamyl-tRNA(Glu) + NADPH + H(+) [RHEA:12344]
Step 2 of 2: glutamate-1-semialdehyde 2,1-aminomutase (EC 5.4.3.8). Genes: hemL2 (SLAV_21685, A0A2K8PHD8)
  (S)-4-amino-5-oxopentanoate = 5-aminolevulinate [RHEA:14265]

Sub-pathway: coproporphyrinogen-III from 5-aminolevulinate
Step 1 of 4: porphobilinogen synthase (EC 4.2.1.24). Genes: hemB (SLAV_21535, A0A2K8PHA7)
  2 5-aminolevulinate = porphobilinogen + 2 H2O + H(+) [RHEA:24064]
Step 4 of 4: uroporphyrinogen decarboxylase (EC 4.1.1.37). Genes: hemE (SLAV_09905, A0A2K8PAT4)
  uroporphyrinogen III + 4 H(+) = coproporphyrinogen III + 4 CO2 [RHEA:19865]

Pathway: protoporphyrin-IX biosynthesis (porphyrin-containing compound metabolism) in Streptomyces lavendulae subsp. lavendulae.
